Fatty acid biosynthesis in Metapseudomonas resinovorans NBRC 106553

Class: Lipid metabolism. Proteins placed by automatic annotation (unreviewed entries).

Member: enoyl-[acyl-carrier-protein] reductase (NADH) (EC 1.3.1.9). Genes: PCA10_36810 (S6ATH8)
  a 2,3-saturated acyl-[ACP] + NAD(+) = a (2E)-enoyl-[ACP] + NADH + H(+) [RHEA:10240]
Member: 3-hydroxyacyl-[acyl-carrier-protein] dehydratase (EC 4.2.1.59); trans-2-decenoyl-[acyl-carrier-protein] isomerase (EC 5.3.3.14). Genes: fabA (PCA10_21920, S6BFT7)
  a (3R)-hydroxyacyl-[ACP] = a (2E)-enoyl-[ACP] + H2O [RHEA:13097]
  (3R)-hydroxydecanoyl-[ACP] = (2E)-decenoyl-[ACP] + H2O [RHEA:41860]
  (2E)-decenoyl-[ACP] = (3Z)-decenoyl-[ACP] [RHEA:23568]
Member: 3-oxoacyl-[acyl-carrier-protein] reductase (EC 1.1.1.100). Genes: fabG (PCA10_37920, S6BK13)
  a (3R)-hydroxyacyl-[ACP] + NADP(+) = a 3-oxoacyl-[ACP] + NADPH + H(+) [RHEA:17397]
Member: beta-ketoacyl-[acyl-carrier-protein] synthase I (EC 2.3.1.41). Genes: fabB (PCA10_21910, S6AQ94)
  a fatty acyl-[ACP] + malonyl-[ACP] + H(+) = a 3-oxoacyl-[ACP] + holo-[ACP] + CO2 [RHEA:22836]
  (3Z)-decenoyl-[ACP] + malonyl-[ACP] + H(+) = 3-oxo-(5Z)-dodecenoyl-[ACP] + holo-[ACP] + CO2 [RHEA:54940]
Member: beta-ketoacyl-[acyl-carrier-protein] synthase I (EC 2.3.1.41); beta-ketoacyl-[acyl-carrier-protein] synthase II (EC 2.3.1.179). Genes: fabF (PCA10_37900, S6AGQ7)
  a fatty acyl-[ACP] + malonyl-[ACP] + H(+) = a 3-oxoacyl-[ACP] + holo-[ACP] + CO2 [RHEA:22836]
  (9Z)-hexadecenoyl-[ACP] + malonyl-[ACP] + H(+) = 3-oxo-(11Z)-octadecenoyl-[ACP] + holo-[ACP] + CO2 [RHEA:55040]
Other members. Genes: accB (PCA10_50930, S6AP26), acpP (PCA10_37910, S6ATU9)
